MapMan bin: RNA biosynthesis > DNA-dependent RNA polymerase (Pol) complexes > Pol V catalytic components > subunit 2
Species: Lonicera japonica
Database: MapMan bin assignment (PLAZA 5.0)
Identifier: 15.1.5.2
Parent bin: RNA biosynthesis > DNA-dependent RNA polymerase (Pol) complexes > Pol V catalytic components

Genes assigned to this bin (2):
- Lj8A737G24
- Lj7C733G5
